Glycolysis in Desulfolutivibrio sulfoxidireducens DSM 107105

Genome GCF_013376475.1 (Thermodesulfobacteriota); 14 of 18 orthologous groups present.

- Glk, Glucokinase (COG0837; EC 2.7.1.2): GD604_RS16085 (WP_176632407.1, 337 aa)
- Pgi, Glucose-6-phosphate isomerase (COG0166; EC 5.3.1.9): GD604_RS06775 (WP_176637357.1, 547 aa)
- PfkA, 6-phosphofructokinase, ATP- or PPi-dependent (COG0205; EC 2.7.1.11;EC 2.7.1.90): GD604_RS14690 (WP_176632167.1, 452 aa), GD604_RS15690 (WP_246287773.1, 440 aa)
- RbsK, 6-phosphofructokinase, ribokinase family (COG0524; EC 2.7.1.11): GD604_RS11350 (WP_176630695.1, 310 aa)
- Fba, Fructose bisphosphate aldolase, class II (COG0191; EC 4.1.2.13): GD604_RS16170 (WP_176638104.1, 429 aa)
- FbaB, Fructose bisphosphate aldolase, class IA (COG1830; EC 4.1.2.13): GD604_RS03190 (WP_176630089.1, 267 aa), GD604_RS07055 (WP_176631470.1, 267 aa), GD604_RS07415 (WP_176631407.1, 267 aa), GD604_RS18115 (WP_176632788.1, 350 aa)
- TpiA, Triosephosphate isomerase (COG0149; EC 5.3.1.1): GD604_RS18580 (WP_176630945.1, 251 aa)
- GapA, Glyceraldehyde-3-phosphate dehydrogenase (COG0057; EC 1.2.1.12): GD604_RS15190 (WP_176632233.1, 338 aa), GD604_RS16360 (WP_176632463.1, 328 aa)
- Pgk, 3-phosphoglycerate kinase (COG0126; EC 2.7.2.3): GD604_RS18585 (WP_176637550.1, 398 aa)
- GpmA, Phosphoglycerate mutase, BPG-dependent (COG0588; EC 5.4.2.11): GD604_RS09715 (WP_176637526.1, 249 aa)
- GpmI, Phosphoglycerate mutase, BPG-independent (COG0696; EC 5.4.2.12): GD604_RS08860 (WP_176637477.1, 512 aa)
- ApgM, Phosphoglycerate mutase, BPG-independent, archaeal type (COG3635; EC 5.4.2.12): GD604_RS05845 (WP_176637261.1, 445 aa), GD604_RS10130 (WP_176637565.1, 403 aa)
- Eno, Enolase (COG0148; EC 4.2.1.11): GD604_RS10730 (WP_176630811.1, 436 aa)
- PykF, Pyruvate kinase (COG0469; EC 2.7.1.40): GD604_RS03060 (WP_176636994.1, 473 aa)
Not found in this genome: Hxk (COG5026), OxdD (COG2140), Pfk2 (COG4809), Fba1 (COG3588)
